Organism: Acidiplasma cupricumulans. Proteins placed by automatic annotation (unreviewed entries).

Sub-pathway: L-alpha-aminoadipate from 2-oxoglutarate
Step 1 of 5: homocitrate synthase (EC 2.3.3.14). Genes: AOG55_04940 (A0A0Q0VWK7)
  acetyl-CoA + 2-oxoglutarate + H2O = (2R)-homocitrate + CoA + H(+) [RHEA:12929]

Sub-pathway: L-lysine from L-alpha-aminoadipate (Thermus route)
Step 2 of 5: [amino-group carrier protein]-L-2-aminoadipate 6-kinase (EC 2.7.2.17); [amino-group carrier protein]-L-glutamate 6-kinase (EC 2.7.2.19). Genes: lysZ (AOG55_02655, A0A0Q0WE29)
  [amino-group carrier protein]-C-terminal-N-(1,4-dicarboxybutan-1-yl)-L-glutamine + ATP = [amino-group carrier protein]-C-terminal-N-(1-carboxy-5-phosphooxy-5-oxopentan-1-yl)-L-glutamine + ADP [RHEA:41944]
  [amino-group carrier protein]-C-terminal-gamma-(L-glutamyl)-L-glutamate + ATP = [amino-group carrier protein]-C-terminal-gamma-(5-phospho-L-glutamyl)-L-glutamate + ADP [RHEA:52632]
Step 3 of 5: [amino-group carrier protein]-6-phospho-L-2-aminoadipate reductase (EC 1.2.1.103); [amino-group carrier protein]-5-phospho-L-glutamate reductase (EC 1.2.1.106). Genes: lysY (AOG55_02650, A0A0Q0VR12)
  [amino-group carrier protein]-C-terminal-N-(1-carboxy-5-oxopentan-1-yl)-L-glutamine + phosphate + NADP(+) = [amino-group carrier protein]-C-terminal-N-(1-carboxy-5-phosphooxy-5-oxopentan-1-yl)-L-glutamine + NADPH + H(+) [RHEA:41948]
  [amino-group carrier protein]-C-terminal-gamma-(L-glutamyl-5-semialdehyde)-L-glutamate + phosphate + NADP(+) = [amino-group carrier protein]-C-terminal-gamma-(5-phospho-L-glutamyl)-L-glutamate + NADPH + H(+) [RHEA:52668]
Step 5 of 5: [amino group carrier protein]-lysine hydrolase (EC 3.5.1.130); [amino group carrier protein]-ornithine hydrolase (EC 3.5.1.132). Genes: lysK (AOG55_02670, A0A0Q0VR07)
  [amino-group carrier protein]-C-terminal-gamma-(L-lysyl)-L-glutamate + H2O = [amino-group carrier protein]-C-terminal-L-glutamate + L-lysine [RHEA:48684]
  [amino-group carrier protein]-C-terminal-gamma-(L-ornithyl)-L-glutamate + H2O = [amino-group carrier protein]-C-terminal-L-glutamate + L-ornithine [RHEA:52676]

Pathway: L-lysine biosynthesis via AAA pathway (amino-acid biosynthesis) in Acidiplasma cupricumulans.
